Protein glycosylation in Planotetraspora phitsanulokensis

Class: Protein modification. Proteins placed by automatic annotation (unreviewed entries).

Other members. Genes: Pph01_49600 (A0A8J3UAA4), Pph01_63750 (A0A8J3UAT1), Pph01_21320 (A0A8J3XDY4)
